A KEGG organism pathway
Organism: Klebsiella grimontii (Prokaryotes > Bacteria > Enterobacteria > Klebsiella)
Derived from the reference map by orthology, which does not show that the pathway is active here.

## Genes
- fimA (JJJ10_05055): type 1 fimbrial major subunit FimA [K07345]
- mrkA (JJJ10_05105): type 3 fimbria major subunit MrkA [K07345]
- JJJ10_05120: fimbrial protein [K07345]
- JJJ10_05125: type 1 fimbrial protein [K07345]
- JJJ10_06595: fimbrial protein [K07345]
- JJJ10_06610: fimbrial protein [K07345]
- JJJ10_08220: fimbrial protein [K07345]
- fimA (JJJ10_09685): type 1 fimbrial major subunit FimA [K07345]
- JJJ10_11955: type 1 fimbrial protein [K07345]
- JJJ10_11970: fimbrial protein [K07345]
- JJJ10_25480: fimbrial protein [K07345]
- JJJ10_25800: type 1 fimbrial protein [K07345]

This pathway is Shigellosis - Klebsiella grimontii.
KEGG pathway kgr05131
Class: Human Diseases > Infectious disease: bacterial

Shigellosis, or bacillary dysentery, is an intestinal infection caused by Shigella, a genus of enterobacteria. Shigella are potential food-borne pathogens that are capable of colonizing the intestinal epithelium by exploiting epithelial-cell functions and circumventing the host innate immune response. During basolateral entry into the host-cell cytoplasm, Shigella deliver a subset of effectors into the host cells through the type III secretion system. The effectors induce membrane ruffling through the stimulation of the Rac1-WAVE-Arp2/3 pathway, enabling bacterial entry into the epithelial cells. During multiplication within the cells, Shigella secrete another subset of effectors. VirG induces actin polymerization at one pole of the bacteria, allowing the bacteria to spread intracellularly and to infect adjacent cells. OspF, OspG and IpaH(9.8) downregulate the production of proinflammatory cytokines such as IL-8, helping bacteria circumvent the innate immune response.
